Organism: Sulfitobacter sediminilitoris. Proteins placed by automatic annotation (unreviewed entries).

Sub-pathway: (S)-dihydroorotate from bicarbonate
Step 1 of 3: carbamoyl-phosphate synthase (glutamine-hydrolyzing) (EC 6.3.5.5); glutaminase (EC 3.5.1.2). Genes: carA (GV827_01785, A0A6P0C7C3)
  hydrogencarbonate + L-glutamine + 2 ATP + H2O = carbamoyl phosphate + L-glutamate + 2 ADP + phosphate + 2 H(+) [RHEA:18633]
  L-glutamine + H2O = L-glutamate + NH4(+) [RHEA:15889]
Step 1 of 3: carbamoyl-phosphate synthase (glutamine-hydrolyzing) (EC 6.3.5.5); carbamoyl-phosphate synthase (ammonia) (EC 6.3.4.16). Genes: carB (GV827_08625, A0A6P0CDK4)
  hydrogencarbonate + L-glutamine + 2 ATP + H2O = carbamoyl phosphate + L-glutamate + 2 ADP + phosphate + 2 H(+) [RHEA:18633]
  hydrogencarbonate + NH4(+) + 2 ATP = carbamoyl phosphate + 2 ADP + phosphate + 2 H(+) [RHEA:18029]
Step 2 of 3: aspartate carbamoyltransferase (EC 2.1.3.2). Genes: pyrB (GV827_09175, A0A6P0CDW6)
  carbamoyl phosphate + L-aspartate = N-carbamoyl-L-aspartate + phosphate + H(+) [RHEA:20013]
Step 3 of 3: dihydroorotase (EC 3.5.2.3). Genes: pyrC (GV827_00985, A0A6P0C752)
  (S)-dihydroorotate + H2O = N-carbamoyl-L-aspartate + H(+) [RHEA:24296]

Sub-pathway: orotate from (S)-dihydroorotate (quinone route)
Step 1 of 1: dihydroorotate dehydrogenase (quinone) (EC 1.3.5.2). Genes: GV827_08400 (A0A6P0C893)
  (S)-dihydroorotate + a quinone = orotate + a quinol [RHEA:30187]

Sub-pathway: UMP from orotate
Step 1 of 2: orotate phosphoribosyltransferase (EC 2.4.2.10). Genes: pyrE (GV827_00990, A0A6P0C556)
  orotidine 5'-phosphate + diphosphate = orotate + 5-phospho-alpha-D-ribose 1-diphosphate [RHEA:10380]
Step 2 of 2: orotidine-5'-phosphate decarboxylase (EC 4.1.1.23). Genes: pyrF (GV827_10285, A0A6P0CEH7)
  orotidine 5'-phosphate + H(+) = UMP + CO2 [RHEA:11596]

Pathway: UMP biosynthesis via de novo pathway (pyrimidine metabolism) in Sulfitobacter sediminilitoris.
